Organism: Novosphingobium ginsenosidimutans. Proteins placed by automatic annotation (unreviewed entries).

Sub-pathway: L-glutamate 5-semialdehyde from L-glutamate
Step 1 of 2: glutamate 5-kinase (EC 2.7.2.11). Genes: proB (FRF71_01285, A0A5B8RZV9)
  L-glutamate + ATP = L-glutamyl 5-phosphate + ADP [RHEA:14877]
Step 2 of 2: glutamate-5-semialdehyde dehydrogenase (EC 1.2.1.41). Genes: proA (FRF71_06360, A0A5B8S3Z9)
  L-glutamate 5-semialdehyde + phosphate + NADP(+) = L-glutamyl 5-phosphate + NADPH + H(+) [RHEA:19541]

Sub-pathway: L-proline from L-glutamate 5-semialdehyde
Step 1 of 1: pyrroline-5-carboxylate reductase (EC 1.5.1.2). Genes: proC (FRF71_01310, A0A5B8S213)
  L-proline + NAD(+) = (S)-1-pyrroline-5-carboxylate + NADH + 2 H(+) [RHEA:14105]
  L-proline + NADP(+) = (S)-1-pyrroline-5-carboxylate + NADPH + 2 H(+) [RHEA:14109]

Pathway: L-proline biosynthesis (amino-acid biosynthesis) in Novosphingobium ginsenosidimutans.
